Translation factors in Moraxella catarrhalis BBH18

Genome GCF_000092265.1 (Gammaproteobacteria); 11 of 21 orthologous groups present.

- TufA, Translation elongation factor EF-Tu, a GTPase (COG0050): MCR_RS01040 (WP_003656211.1, 396 aa)
- Pth, Peptidyl-tRNA hydrolase (COG0193; EC 3.1.1.29): MCR_RS07245 (WP_003657021.1, 190 aa)
- PrfA, Protein chain release factor RF1 (COG0216): MCR_RS03615 (WP_003656748.1, 359 aa)
- Efp, Translation elongation factor P (EF-P)/translation initiation factor 5A (eIF-5A) (COG0231): MCR_RS02005 (WP_003659052.1, 191 aa)
- Tsf, Translation elongation factor EF-Ts (COG0264): MCR_RS01285 (WP_003656458.1, 292 aa)
- InfC, Translation initiation factor IF-3 (COG0290): MCR_RS06590 (WP_172798033.1, 165 aa)
- InfA, Translation initiation factor IF-1 (COG0361): MCR_RS05610 (WP_003657459.1, 73 aa)
- FusA, Translation elongation factor EF-G, a GTPase (COG0480): MCR_RS01035 (WP_003656379.1, 708 aa)
- InfB, Translation initiation factor IF-2, a GTPase (COG0532): MCR_RS07985 (WP_003669876.1, 912 aa)
- PrfB, Protein chain release factor PrfB (COG1186): MCR_RS03035 (WP_100185532.1, 364 aa)
- PrfC, Peptide chain release factor RF-3 (COG4108): MCR_RS07565 (WP_003657110.1, 528 aa)
Not found in this genome: SUI1 (COG0023), SUI2 (COG1093), GCD2 (COG1184), eRF1 (COG1503), GCD7 (COG1601), TIF6 (COG1976), EFB1 (COG2092), SelB (COG3276), TEF1 (COG5256), GCD11 (COG5257)
